EMBL GEMs Bacillus marisflavi JCM 11544: Murein Recycling
Organism: Bacillus marisflavi JCM 11544
23 reactions and 11 genes.
The model file names no subsystems; reactions are grouped by the subsystem or pathway that their identifiers have in BiGG, VMH, KEGG or MetaCyc, so a group may be only a fragment of its pathway.

1. L-alanyl-gamma-L-glutamate peptidase (LALGP), EC 3.4.13.18
   L-alanine-L-glutamate + H2O → L-Alanine + L-Glutamate  (cytosol)
   Genes: WP_053426650.1

2. Murein D,D-endopeptidase (murein4px4p) (periplasm) (MDDEP1pp)
   H2O + Two disacharide linked murein units, tetrapeptide corsslinked tetrapeptide (A2pm->D-ala) (middle of chain) → Two linked disacharide tetrapeptide murein units (uncrosslinked, middle of chain)  (periplasm)

3. Murein lytic transglycosylase (murein4p4p) (periplasm) (MLTGY1pp)
   Two linked disacharide tetrapeptide murein units (uncrosslinked, middle of chain) → 2 N-Acetyl-D-glucosamine(anhydrous)N-Acetylmuramyl-tetrapeptide  (periplasm)
   Genes: WP_053427530.1 or WP_053429562.1

4. N-Acetyl-D-glucosamine(anhydrous)N-Acetylmuramyl-tetrapeptide amidase (periplasm) (AGM4PApp)
   N-Acetyl-D-glucosamine(anhydrous)N-Acetylmuramyl-tetrapeptide + H2O → L-alanine-D-glutamate-meso-2,6-diaminoheptanedioate-D-alanine + N-Acetyl-D-glucosamine(anhydrous)N-Acetylmuramic acid  (periplasm)
   Genes: WP_053429701.1

5. Tetrapeptide (LalaDgluMdapDala) transport via ABC system (periplasm) (4PEPTabcpp)
   ATP [cytosol] + H2O [cytosol] + L-alanine-D-glutamate-meso-2,6-diaminoheptanedioate-D-alanine [periplasm] → L-alanine-D-glutamate-meso-2,6-diaminoheptanedioate-D-alanine [cytosol] + ADP [cytosol] + H+ [cytosol] + Phosphate [cytosol]

6. Tetrapeptide L,D-carboxypeptidase (4PCP)
   L-alanine-D-glutamate-meso-2,6-diaminoheptanedioate-D-alanine + H2O → L-alanine-D-glutamate-meso-2,6-diaminoheptanedioate + D-Alanine  (cytosol)
   Genes: WP_053427083.1

7. UDP-N-acetylmuramate:L-alanyl-gamma-D-glutamyl-meso-diaminopimelate ligase (UM3PL)
   L-alanine-D-glutamate-meso-2,6-diaminoheptanedioate + ATP + UDP-N-acetylmuramate → ADP + H+ + Phosphate + UDP-N-acetylmuramoyl-L-alanyl-D-gamma-glutamyl-meso-2,6-diaminopimelate  (cytosol)

8. GlcNAc-anhMurNAc tetrapeptide transport in via proton symport (periplasm) (AGM4Pt2pp)
   N-Acetyl-D-glucosamine(anhydrous)N-Acetylmuramyl-tetrapeptide [periplasm] + H+ [periplasm] → N-Acetyl-D-glucosamine(anhydrous)N-Acetylmuramyl-tetrapeptide [cytosol] + H+ [cytosol]

9. N-Acetyl-D-glucosamine(anhydrous)N-Acetylmuramyl-tetrapeptide amidase (AGM4PA)
   N-Acetyl-D-glucosamine(anhydrous)N-Acetylmuramyl-tetrapeptide + H2O → L-alanine-D-glutamate-meso-2,6-diaminoheptanedioate-D-alanine + N-Acetyl-D-glucosamine(anhydrous)N-Acetylmuramic acid  (cytosol)
   Genes: WP_053429701.1

10. N-Acetyl-D-glucosamine(anhydrous)N-Acetylmuramyl beta -1,4-N-acetylglucosaminidase (AGMH)
   N-Acetyl-D-glucosamine(anhydrous)N-Acetylmuramic acid + H2O → N-Acetyl-D-glucosamine + 1,6-anhydrous-N-Acetylmuramate  (cytosol)

11. N-acetylglucosamine kinase (ACGAMK), EC 2.7.1.59
   N-Acetyl-D-glucosamine + ATP → N-Acetyl-D-glucosamine 6-phosphate + ADP + H+  (cytosol)
   Genes: K6T23_RS04395

12. 1,6-anhydrous-N-Acetylmuramate kinase (ANHMK)
   1,6-anhydrous-N-Acetylmuramate + ATP + H2O → N-acetylmuramate 6-phosphate + ADP + H+  (cytosol)
   Genes: WP_053428057.1

13. N-Acetyl-D-glucosamine(anhydrous)N-Acetylmuramyl-tetrapeptide L,D-carboxypeptidase (AGM4PCP)
   N-Acetyl-D-glucosamine(anhydrous)N-Acetylmuramyl-tetrapeptide + H2O → D-Alanine + N-Acetyl-D-glucosamine(anhydrous)N-Acetylmuramyl-tripeptide  (cytosol)
   Genes: WP_053427083.1

14. N-Acetyl-D-glucosamine(anhydrous)N-Acetylmuramyl-tripeptide amidase (AGM3PA)
   N-Acetyl-D-glucosamine(anhydrous)N-Acetylmuramyl-tripeptide + H2O → L-alanine-D-glutamate-meso-2,6-diaminoheptanedioate + N-Acetyl-D-glucosamine(anhydrous)N-Acetylmuramic acid  (cytosol)
   Genes: WP_053429701.1

15. N-Acetyl-D-glucosamine(anhydrous)N-Acetylmuramyl-tetrapeptide beta -1,4-N-acetylglucosaminidase (AGM4PH)
   N-Acetyl-D-glucosamine(anhydrous)N-Acetylmuramyl-tetrapeptide + H2O → N-Acetyl-D-glucosamine + 1,6-anhydrous-N-Acetylmuramyl-tetrapeptide  (cytosol)

16. Anhydrous-N-Acetylmuramyl-tetrapeptide L,D-carboxypeptidase (AM4PCP)
   1,6-anhydrous-N-Acetylmuramyl-tetrapeptide + H2O → D-Alanine + 1,6-anhydrous-N-Acetylmuramyl-tripeptide  (cytosol)
   Genes: WP_053427083.1

17. Anhydrous-N-Acetylmuramyl-tripeptide amidase (AM3PA)
   1,6-anhydrous-N-Acetylmuramyl-tripeptide + H2O → L-alanine-D-glutamate-meso-2,6-diaminoheptanedioate + 1,6-anhydrous-N-Acetylmuramate  (cytosol)
   Genes: WP_053429701.1

18. Murein L,D-endopeptidase (murein3px3p) (periplasm) (MLDEP1pp)
   H2O + Two disacharide linked murein units, tripeptide crosslinked tripeptide (A2pm->A2pm) (middle of chain) → Two linked disacharide tripeptide murein units (uncrosslinked, middle of chain)  (periplasm)
   Genes: WP_053426336.1 or WP_053426440.1 or WP_053427256.1 or WP_053429887.1

19. Murein lytic transglycosylase (murein3p3p) (periplasm) (MLTGY3pp)
   Two linked disacharide tripeptide murein units (uncrosslinked, middle of chain) → 2 N-Acetyl-D-glucosamine(anhydrous)N-Acetylmuramyl-tripeptide  (periplasm)
   Genes: WP_053427530.1 or WP_053429562.1

20. N-Acetyl-D-glucosamine(anhydrous)N-Acetylmuramyl-tripeptide amidase (periplasm) (AGM3PApp)
   N-Acetyl-D-glucosamine(anhydrous)N-Acetylmuramyl-tripeptide + H2O → L-alanine-D-glutamate-meso-2,6-diaminoheptanedioate + N-Acetyl-D-glucosamine(anhydrous)N-Acetylmuramic acid  (periplasm)
   Genes: WP_053429701.1

21. GlcNAc-anhMurNAc tripeptide transport in via proton symport (periplasm) (AGM3Pt2pp)
   N-Acetyl-D-glucosamine(anhydrous)N-Acetylmuramyl-tripeptide [periplasm] + H+ [periplasm] → N-Acetyl-D-glucosamine(anhydrous)N-Acetylmuramyl-tripeptide [cytosol] + H+ [cytosol]

22. Murein L,D-endopeptidase (murein5px3p) (periplasm) (MLDEP2pp)
   H2O + Two disacharide linked murein units, pentapeptide corsslinked tripeptide (A2pm->A2pm) (middle of chain) → Two linked disacharide pentapeptide and tripeptide murein units (uncrosslinked, middle of chain)  (periplasm)
   Genes: WP_053426336.1 or WP_053426440.1 or WP_053427256.1 or WP_053429887.1

23. Murein lytic transglycosylase (murein4p3p) (periplasm) (MLTGY2pp)
   Two linked disacharide tetrapeptide and tripeptide murein units (uncrosslinked, middle of chain) → N-Acetyl-D-glucosamine(anhydrous)N-Acetylmuramyl-tripeptide + N-Acetyl-D-glucosamine(anhydrous)N-Acetylmuramyl-tetrapeptide  (periplasm)
   Genes: WP_053427530.1 or WP_053429562.1